# Chromatin organisation > post-translational histone modification > histone deacetylation > HD1 histone deacetylase family > class-III histone deacetylase

Organism: Glycine max
Source: MapMan bin assignment (PLAZA 5.0)

Genes assigned to this bin (1):
- HDA18 (histone deacetylase)

Identifier: 12.3.2.1.3
Parent bin: Chromatin organisation > post-translational histone modification > histone deacetylation > HD1 histone deacetylase family
